MapMan bin: Protein modification > phosphorylation > protein kinase (CDC7)
Species: Oryza alta
Database: MapMan bin assignment (PLAZA 5.0)
Identifier: 18.4.10
Parent bin: Protein modification > phosphorylation

Genes assigned to this bin (2):
- GWHGAZTO009841
- GWHGAZTO062106
